Mitophagy - yeast in Lachancea thermotolerans
Subsystem of ecModel_batch_improved (Yeast-Species-GEMs, ec_Lachancea_thermotolerans_GEM), a genome-scale metabolic model of Lachancea thermotolerans. It holds 16 reactions and 1 gene.

reaction | equation | compartment | EC | gene rule | PMID
PI 4-P 5-kinase (1-16:0, 2-16:1), nucleus | ATP + 1-phosphatidyl-1D-myo-inositol 4-phosphate (1-16:0, 2-16:1) -> ADP + H+ + 1-phosphatidyl-1D-myo-inositol 4,5-bisphosphate (1-16:0, 2-16:1) | nucleus | 2.7.1.68 | C5DKW2_LACTC | -
PI 4-P 5-kinase (1-16:1, 2-16:1), nucleus | ATP + 1-phosphatidyl-1D-myo-inositol 4-phosphate (1-16:1, 2-16:1) -> ADP + H+ + 1-phosphatidyl-1D-myo-inositol 4,5-bisphosphate (1-16:1, 2-16:1) | nucleus | 2.7.1.68 | C5DKW2_LACTC | -
PI 4-P 5-kinase (1-18:0, 2-16:1), nucleus | ATP + 1-phosphatidyl-1D-myo-inositol 4-phosphate (1-18:0, 2-16:1) -> ADP + H+ + 1-phosphatidyl-1D-myo-inositol 4,5-bisphosphate (1-18:0, 2-16:1) | nucleus | 2.7.1.68 | C5DKW2_LACTC | -
PI 4-P 5-kinase (1-18:1, 2-16:1), nucleus | ATP + 1-phosphatidyl-1D-myo-inositol 4-phosphate (1-18:1, 2-16:1) -> ADP + H+ + 1-phosphatidyl-1D-myo-inositol 4,5-bisphosphate (1-18:1, 2-16:1) | nucleus | 2.7.1.68 | C5DKW2_LACTC | -
PI 4-P 5-kinase (1-16:0, 2-18:1), nucleus | ATP + 1-phosphatidyl-1D-myo-inositol 4-phosphate (1-16:0, 2-18:1) -> ADP + H+ + 1-phosphatidyl-1D-myo-inositol 4,5-bisphosphate (1-16:0, 2-18:1) | nucleus | 2.7.1.68 | C5DKW2_LACTC | -
PI 4-P 5-kinase (1-16:1, 2-18:1), nucleus | ATP + 1-phosphatidyl-1D-myo-inositol 4-phosphate (1-16:1, 2-18:1) -> ADP + H+ + 1-phosphatidyl-1D-myo-inositol 4,5-bisphosphate (1-16:1, 2-18:1) | nucleus | 2.7.1.68 | C5DKW2_LACTC | -
PI 4-P 5-kinase (1-18:0, 2-18:1), nucleus | ATP + 1-phosphatidyl-1D-myo-inositol 4-phosphate (1-18:0, 2-18:1) -> ADP + H+ + 1-phosphatidyl-1D-myo-inositol 4,5-bisphosphate (1-18:0, 2-18:1) | nucleus | 2.7.1.68 | C5DKW2_LACTC | -
PI 4-P 5-kinase (1-18:1, 2-18:1), nucleus | ATP + 1-phosphatidyl-1D-myo-inositol 4-phosphate (1-18:1, 2-18:1) -> ADP + H+ + 1-phosphatidyl-1D-myo-inositol 4,5-bisphosphate (1-18:1, 2-18:1) | nucleus | 2.7.1.68 | C5DKW2_LACTC | -
PI 4-P 5-kinase (1-16:0, 2-16:1), cell envelope | ATP + 1-phosphatidyl-1D-myo-inositol 4-phosphate (1-16:0, 2-16:1) -> H+ + ADP + 1-phosphatidyl-1D-myo-inositol 4,5-bisphosphate (1-16:0, 2-16:1) | cell envelope | 2.7.1.68 | C5DKW2_LACTC | -
PI 4-P 5-kinase (1-16:1, 2-16:1), cell envelope | ATP + 1-phosphatidyl-1D-myo-inositol 4-phosphate (1-16:1, 2-16:1) -> H+ + ADP + 1-phosphatidyl-1D-myo-inositol 4,5-bisphosphate (1-16:1, 2-16:1) | cell envelope | 2.7.1.68 | C5DKW2_LACTC | -
PI 4-P 5-kinase (1-18:0, 2-16:1), cell envelope | ATP + 1-phosphatidyl-1D-myo-inositol 4-phosphate (1-18:0, 2-16:1) -> H+ + ADP + 1-phosphatidyl-1D-myo-inositol 4,5-bisphosphate (1-18:0, 2-16:1) | cell envelope | 2.7.1.68 | C5DKW2_LACTC | -
PI 4-P 5-kinase (1-18:1, 2-16:1), cell envelope | ATP + 1-phosphatidyl-1D-myo-inositol 4-phosphate (1-18:1, 2-16:1) -> H+ + ADP + 1-phosphatidyl-1D-myo-inositol 4,5-bisphosphate (1-18:1, 2-16:1) | cell envelope | 2.7.1.68 | C5DKW2_LACTC | -
PI 4-P 5-kinase (1-16:0, 2-18:1), cell envelope | ATP + 1-phosphatidyl-1D-myo-inositol 4-phosphate (1-16:0, 2-18:1) -> H+ + ADP + 1-phosphatidyl-1D-myo-inositol 4,5-bisphosphate (1-16:0, 2-18:1) | cell envelope | 2.7.1.68 | C5DKW2_LACTC | -
PI 4-P 5-kinase (1-16:1, 2-18:1), cell envelope | ATP + 1-phosphatidyl-1D-myo-inositol 4-phosphate (1-16:1, 2-18:1) -> H+ + ADP + 1-phosphatidyl-1D-myo-inositol 4,5-bisphosphate (1-16:1, 2-18:1) | cell envelope | 2.7.1.68 | C5DKW2_LACTC | -
PI 4-P 5-kinase (1-18:0, 2-18:1), cell envelope | ATP + 1-phosphatidyl-1D-myo-inositol 4-phosphate (1-18:0, 2-18:1) -> H+ + ADP + 1-phosphatidyl-1D-myo-inositol 4,5-bisphosphate (1-18:0, 2-18:1) | cell envelope | 2.7.1.68 | C5DKW2_LACTC | -
PI 4-P 5-kinase (1-18:1, 2-18:1), cell envelope | ATP + 1-phosphatidyl-1D-myo-inositol 4-phosphate (1-18:1, 2-18:1) -> H+ + ADP + 1-phosphatidyl-1D-myo-inositol 4,5-bisphosphate (1-18:1, 2-18:1) | cell envelope | 2.7.1.68 | C5DKW2_LACTC | -